Organism: Steinernema carpocapsae. Proteins placed by automatic annotation (unreviewed entries).

Member: UDP-glucose--hexose-1-phosphate uridylyltransferase (EC 2.7.7.12). Genes: L596_023612 (A0A4U5MEY4)
  alpha-D-galactose 1-phosphate + UDP-alpha-D-glucose = alpha-D-glucose 1-phosphate + UDP-alpha-D-galactose [RHEA:13989]
Member: UDP-glucose 4-epimerase (EC 5.1.3.2); UDP-N-acetylglucosamine 4-epimerase (EC 5.1.3.7). Genes: L596_009079 (A0A4U5PFI6), L596_009565 (A0A4U5PFQ0)
  UDP-alpha-D-glucose = UDP-alpha-D-galactose [RHEA:22168]
  UDP-N-acetyl-alpha-D-glucosamine = UDP-N-acetyl-alpha-D-galactosamine [RHEA:20517]
Member: aldose 1-epimerase (EC 5.1.3.3). Genes: L596_027755 (A0A4U5LWF1)
  alpha-D-galactose = beta-D-galactose [RHEA:28675]

Pathway: galactose metabolism (carbohydrate metabolism) in Steinernema carpocapsae.
